Membrane bioenergetics in Streptomyces griseoruber NRRL B 1818
Subsystem of EMBL GEMs Streptomyces griseoruber NRRL B 1818, a genome-scale metabolic model of Streptomyces griseoruber NRRL B 1818. It holds 4 reactions and 7 genes.
The model file names no subsystems; reactions are grouped by the subsystem or pathway that their identifiers have in BiGG, VMH, KEGG or MetaCyc, so a group may be only a fragment of its pathway.

1. FMN reductase  NADPH dependent (FMNRy)
   FMN + H+ + NADPH => NADP+ + Flavin mononucleotide reduced  (cytosol)

2. Menaquinol oxidase  71 protons (CYTB_B2)
   2 H+ [cytosol] + 0.5 O2 [cytosol] + Menaquinol 7 [cytosol] => H2O [cytosol] + 2 H+ [extracellular space] + Menaquinone 7 [cytosol]
   Genes: WP_055632256.1 and WP_055632257.1

3. NADH dehydrogenase  Menaquinone 7  no proton (NADH4)
   H+ + NADH + Menaquinone 7 => NAD+ + Menaquinol 7  (cytosol)
   Genes: WP_055631705.1 or WP_055637081.1 or WP_055638427.1

4. Nitrate reductase (NTR3B)
   2 H+ [cytosol] + Nitrate [cytosol] + Menaquinol 7 [cytosol] => H2O [cytosol] + Nitrite [cytosol] + 2 H+ [extracellular space] + Menaquinone 7 [cytosol]
   Genes: WP_055636630.1 and WP_055638313.1